Gut microbiome atlas model msp_0740: Porphyrin and chlorophyll metabolism
Organism: unclassified Lachnospiraceae (metagenomic species pangenome msp_0740)
43 reactions.
The model file names no subsystems; reactions are grouped by the subsystem or pathway that their identifiers have in BiGG, VMH, KEGG or MetaCyc, so a group may be only a fragment of its pathway.

1. 5-Aminolevulinate hydro-lyase(adding 5-aminolevulinate and, EC 4.2.1.24
   2 5-Aminolevulinate => 2 H2O + H+ + Porphobilinogen  (cytosol)

2. Porphobilinogen ammonia-lyase (polymerizing), EC 2.5.1.61, 4.3.1.8
   H2O + 4 Porphobilinogen => 4 NH3 + Hydroxymethylbilane  (cytosol)

3. Hydroxymethylbilane hydro-lyase(cyclizing), EC 4.2.1.75
   Hydroxymethylbilane <=> H2O + UroporphyrinogenIII  (cytosol)

4. S-Adenosyl-L-methionine:uroporphyrin-III C-methyltransferase, EC 2.1.1.107
   2 S-Adenosyl-L-methionine + UroporphyrinogenIII <=> 2 S-Adenosyl-homocysteine + 2 H+ + Precorrin 2  (cytosol)

5. S-Adenosyl-L-methionine:precorrin-4 C20-methyltransferase, EC 2.1.1.130
   S-Adenosyl-L-methionine + H+ + Precorrin 2 <=> S-Adenosyl-homocysteine + Precorrin 3A  (cytosol)

6. S-Adenosyl-L-methionine:1-precorrin-6Y C5,15-methyltransferase, EC 2.1.1.132
   2 S-Adenosyl-L-methionine + Precorrin 6B <=> CO2 + 2 S-Adenosyl-homocysteine + 2 H+ + Precorrin 8  (cytosol)

7. S-Adenosyl-L-methionine:precorrin-3B C17-methyltransferase, EC 2.1.1.131
   S-Adenosyl-L-methionine + Precorrin 3B <=> S-Adenosyl-homocysteine + 2 H+ + Precorrin 4  (cytosol)

8. S-adenosyl-L-methionine:precorrin-4 C11 methyltransferase, EC 2.1.1.133
   S-Adenosyl-L-methionine + Precorrin 4 <=> S-Adenosyl-homocysteine + H+ + Precorrin 5  (cytosol)

9. precorrin-3B C17-methyltransferase, EC 2.1.1.131
   S-Adenosyl-L-methionine + Cobalt-precorrin 3 <=> S-Adenosyl-homocysteine + H+ + Cobalt-precorrin 4  (cytosol)

10. cobalt-precorrin-4 methyltransferase, EC 2.1.1.133
   S-Adenosyl-L-methionine + Cobalt-precorrin 4 <=> S-Adenosyl-homocysteine + Cobalt-precorrin 5  (cytosol)

11. rxn07587, EC 2.1.1.195
   S-Adenosyl-homocysteine + H+ + Cobalt-precorrin 6 => S-Adenosyl-L-methionine + Cobalt-precorrin 5B  (cytosol)

12. coproporphyrinogen-III:S-adenosyl-L-methionine, EC 1.3.99.22
   2 S-Adenosyl-L-methionine + CoproporphyrinogenIII <=> 2 CO2 + 2 L-Methionine + ProtoporphyrinogenIX + 2 5'-Deoxyadenosine  (cytosol)

13. S-adenosyl-L-methionine:cobalt-factor-II C20-methyltransferase, EC 2.1.1.151
   S-Adenosyl-L-methionine + Cobalt-precorrin 2 <=> S-Adenosyl-homocysteine + Cobalt-factor III  (cytosol)

14. rxn07589, EC 2.1.1.196
   CO2 + S-Adenosyl-homocysteine + Cobalt-precorrin 8 => S-Adenosyl-L-methionine + Cobalt-precorrin 7  (cytosol)

15. rxn07586, EC 3.7.1.12
   H+ + Acetaldehyde + Cobalt-precorrin 5B => H2O + Cobalt-precorrin 5  (cytosol)

16. Precorrin 8X 11,12-methylmutase, EC 5.4.1.2
   H+ + Precorrin 8 <=> Hydrogenobyrinate  (cytosol)

17. rxn06887, EC 6.3.5.9
   2 H2O + 2 ATP + 2 L-Glutamine + Hydrogenobyrinate <=> 2 ADP + 2 Phosphate + 2 L-Glutamate + 2 H+ + Hydrogenobyrinate diamide  (cytosol)

18. adenosylcobyric acid synthase (glutamine-hydrolysing), EC 6.3.5.10
   4 H2O + 4 ATP + 4 L-Glutamine + Adenosyl cobyrinate diamide <=> 4 ADP + 4 Phosphate + 4 L-Glutamate + 4 H+ + Adenosylcobyric acid  (cytosol)

19. L-Glutamate:tRNA(Glu) ligase (AMP-forming), EC 6.1.1.17, 6.1.1.24
   ATP + L-Glutamate + H+ + tRNA-Glu => PPi + AMP + L-Glutamyl-tRNA-Glu  (cytosol)

20. L-glutamate-semialdehyde: NADP+, EC 1.2.1.70
   NADPH + H+ + L-Glutamyl-tRNA-Glu <=> NADP + L-Glutamate1-semialdehyde + tRNA-Glu  (cytosol)

21. (S)-4-Amino-5-oxopentanoate 4,5-aminomutase, EC 5.4.3.8
   5-Aminolevulinate <=> L-Glutamate1-semialdehyde  (cytosol)

22. rxn06979, EC 6.3.1.-
   2 H2O + 2 ATP + 2 L-Glutamine + Cobyrinate <=> 2 ADP + 2 Phosphate + 2 L-Glutamate + 2 H+ + Cob(II)yrinate diamide  (cytosol)

23. adenosylcobyric acid:(R)-1-aminopropan-2-yl phosphate ligase, EC 6.3.1.10
   ATP + (R)-1-Aminopropan-2-yl phosphate + Adenosylcobyric acid <=> ADP + Phosphate + 2 H+ + Adenosyl cobinamide phosphate  (cytosol)

24. Adenosyl cobinamide kinase, EC 2.7.1.156
   ADP + H+ + Adenosyl cobinamide phosphate => ATP + Adenosyl cobinamide  (cytosol)

25. ATP:cobinamide Cobeta-adenosyltransferase, EC 2.5.1.17
   Triphosphate + Adenosyl cobinamide => ATP + Cobinamide  (cytosol)

26. adenosylcobyric acid:(R)-1-aminopropan-2-ol ligase (ADP-forming), EC 6.3.1.10
   ADP + Phosphate + H+ + Adenosyl cobinamide => ATP + 1-Aminopropan-2-ol + Adenosylcobyric acid  (cytosol)

27. Adenosyl cobinamide phosphate guanyltransferase, EC 2.7.7.62
   GTP + H+ + Adenosyl cobinamide phosphate <=> PPi + Adenosylcobinamide-GDP  (cytosol)

28. Adenosylcobalamin 5'-phosphate synthase, EC 2.7.8.26
   alpha-Ribazole + Adenosylcobinamide-GDP <=> GMP + Calomide  (cytosol)

29. cob(I)alamin adenosyltransferase, EC 2.5.1.17
   ATP + Cbl <=> Calomide + Triphosphate  (cytosol)

30. ATP:cob(I)yrinic acid-a,c-diamide Cobeta-adenosyltransferase, EC 2.5.1.17
   Triphosphate + Adenosyl cobyrinate diamide => ATP + Cob(I)yrinate diamide  (cytosol)

31. rxn04413, EC 2.7.1.156
   GDP + H+ + Adenosyl cobinamide phosphate => GTP + Adenosyl cobinamide  (cytosol)

32. Uroporphyrinogen-III carboxy-lyase, EC 4.1.1.37
   4 H+ + UroporphyrinogenIII <=> 4 CO2 + CoproporphyrinogenIII  (cytosol)

33. S-Adenosyl-L-methionine:uroporphyrin-III C-methyltransferase, EC 4.99.1.4
   2 H+ + Siroheme => Sirohydrochlorin + Fe2+  (cytosol)

34. S-Adenosyl-L-methionine:uroporphyrin-III C-methyltransferase, EC 1.3.1.76, 2.1.1.107
   NADH + H+ + Sirohydrochlorin => NAD + Precorrin 2  (cytosol)

35. Protoporphyrin ferro-lyase, EC 4.99.1.1
   Protoporphyrin + Fe2+ => Heme + 2 H+  (cytosol)

36. Nicotinate-nucleotide:dimethylbenzimidazole, EC 2.4.2.21
   Nicotinate ribonucleotide + Dimethylbenzimidazole <=> H+ + Niacin + alpha-Ribazole 5'-phosphate  (cytosol)

37. alpha-ribazole 5-phosphate phosphatase, EC 3.1.3.73
   H2O + alpha-Ribazole 5'-phosphate => Phosphate + H+ + alpha-Ribazole  (cytosol)

38. Uroporphyrinogen I carboxy-lyase, EC 4.1.1.37
   4 H+ + UroporphyrinogenI <=> 4 CO2 + CoproporphyrinogenI  (cytosol)

39. precorrin-6Y:NADP+ oxidoreductase, EC 1.3.1.54
   NADP + Precorrin 6B <=> NADPH + H+ + Precorrin 6A  (cytosol)

40. sirohydrochlorin cobalt-lyase, EC 4.99.1.3
   Cobalt-precorrin 2 => 2 H+ + Co2+ + Sirohydrochlorin  (cytosol)

41. precorrin-6A reductase, EC 1.3.1.54
   NADPH + H+ + Cobalt-precorrin 6 <=> NADP + Cobalt-precorrin 6B  (cytosol)

42. precorrin-8X methylmutase, EC 5.4.1.2
   Cobalt-precorrin 8 <=> Cobyrinate  (cytosol)

43. L-threonine-O-3-phosphate carboxy-lyase, EC 4.1.1.81
   H+ + L-Threonine phosphate => CO2 + (R)-1-Aminopropan-2-yl phosphate  (cytosol)